Glycogen biosynthesis in Streptomyces phyllanthi

Class: Glycan biosynthesis. Proteins placed by automatic annotation (unreviewed entries).

Member: glucose-1-phosphate adenylyltransferase (EC 2.7.7.27). Genes: glgC (FNH04_09400, A0A5N8W1D2)
  alpha-D-glucose 1-phosphate + ATP + H(+) = ADP-alpha-D-glucose + diphosphate [RHEA:12120]
Member: maltokinase (EC 2.7.1.175). Genes: FNH04_14950 (A0A5N8W1M0), FNH04_37145 (A0A5N8WCY3), FNH04_45610 (A0A5N8WI79)
  D-maltose + ATP = alpha-maltose 1-phosphate + ADP + H(+) [RHEA:31915]
Other members. Genes: glgB (FNH04_15025, A0A5N8W4E4), glgB (FNH04_37150, A0A5N8WCX9), glgB (FNH04_43430, A0A5N8WJR4)
